Organism: Beta vulgaris subsp. vulgaris
Source: MapMan bin assignment (MapMan store resource 534)

Genes assigned to this bin (1):
- bv3_056440_suss

MapMan bin: Cell division > cytokinesis > endoplasmic reticulum (ER) reorganisation > regulatory E3 ubiquitin protein ligase (LUNAPARK)
Identifier: 13.4.5.3
Parent bin: Cell division > cytokinesis > endoplasmic reticulum (ER) reorganisation
